PlantSEED subsystem: Purine de novo biosynthesis

Organism: Linum usitatissimum. PlantSEED functional roles with their genes and reactions; genes were assigned by protein similarity to curated Arabidopsis enzymes.

Adenylate kinase (EC 2.7.4.3)
  genes: Lus10009478, Lus10003504, Lus10009228, Lus10037995, Lus10001984, Lus10023476, Lus10040358, Lus10030296, Lus10016757, Lus10022453
  ATP + AMP <=> 2 ADP
Nucleoside diphosphate kinase (EC 2.7.4.6)
  genes: Lus10003844, Lus10024286, Lus10017931, Lus10014787, Lus10032392, Lus10003878, Lus10001824, Lus10032387, Lus10023081
  ATP + dCDP <=> ADP + dCTP
  ATP + dTDP <=> ADP + TTP
  ATP + GDP <=> ADP + GTP
  ATP + dUDP <=> ADP + dUTP
  ATP + CDP <=> ADP + CTP
  ATP + UDP <=> ADP + UTP
  ATP + dADP <=> ADP + dATP
  ATP + dGDP <=> ADP + dGTP
Adenylosuccinate synthetase (EC 6.3.4.4)
  genes: Lus10042358, Lus10011317, Lus10040512, Lus10026310
  GTP + L-Aspartate + IMP <=> Phosphate + GDP + 2 H+ + Adenylosuccinate
Adenylosuccinate lyase (EC 4.3.2.2)
  genes: Lus10040229, Lus10028260
  SAICAR <=> Fumarate + AICAR
  Adenylosuccinate <=> AMP + Fumarate
Phosphoribosylaminoimidazolecarboxamide formyltransferase (EC 2.1.2.3)
  genes: Lus10013871, Lus10014374, Lus10023871
  10-Formyltetrahydrofolate + AICAR <=> Tetrahydrofolate + FAICAR
Phosphoribosylglycinamide formyltransferase (EC 2.1.2.2)
  genes: Lus10040974, Lus10013428
  10-Formyltetrahydrofolate + GAR <=> H+ + Tetrahydrofolate + N-Formyl-GAR
Phosphoribosylformylglycinamidine synthase, glutamine amidotransferase subunit (EC 6.3.5.3)
  genes: Lus10040273, Lus10004706, Lus10012890, Lus10040272, Lus10030542
  H2O + ATP + L-Glutamine + N-Formyl-GAR => ADP + Phosphate + L-Glutamate + H+ + 5'-Phosphoribosylformylglycinamidine
Phosphoribosylformylglycinamidine synthase, synthetase subunit (EC 6.3.5.3)
  genes: Lus10040273, Lus10004706, Lus10012890, Lus10040272, Lus10030542
  H2O + ATP + L-Glutamine + N-Formyl-GAR => ADP + Phosphate + L-Glutamate + H+ + 5'-Phosphoribosylformylglycinamidine
Ribose-phosphate pyrophosphokinase (EC 2.7.6.1)
  genes: Lus10036849, Lus10006202, Lus10007345, Lus10020768, Lus10010935, Lus10031395, Lus10040098, Lus10030948
  ATP + ribose-5-phosphate <=> AMP + H+ + PRPP
Amidophosphoribosyltransferase (EC 2.4.2.14)
  genes: Lus10018063, Lus10042058, Lus10018062, Lus10035459
  H2O + L-Glutamine + PRPP => PPi + L-Glutamate + 5-Phosphoribosylamine
Phosphoribosylamine--glycine ligase (EC 6.3.4.13)
  genes: Lus10013696, Lus10005561
  ATP + Glycine + 5-Phosphoribosylamine <=> ADP + Phosphate + H+ + GAR
Ribonucleotide reductase of class Ia (aerobic), alpha subunit (EC 1.17.4.1)
  genes: Lus10020845, Lus10033526, Lus10018867
  H2O + dUTP + Ox-Thioredoxin <=> UTP + Red-Thioredoxin
  H2O + dCTP + Ox-Thioredoxin <=> CTP + Red-Thioredoxin
  H2O + dADP + Ox-Thioredoxin <=> ADP + Red-Thioredoxin
  H2O + dGDP + Ox-Thioredoxin <=> GDP + Red-Thioredoxin
  H2O + dCDP + Ox-Thioredoxin <=> CDP + Red-Thioredoxin
  H2O + dGTP + Ox-Thioredoxin <=> GTP + Red-Thioredoxin
  H2O + dUDP + Ox-Thioredoxin <=> UDP + Red-Thioredoxin
  H2O + dATP + Ox-Thioredoxin <=> ATP + Red-Thioredoxin
Ribonucleotide reductase of class Ia (aerobic), beta subunit (EC 1.17.4.1)
  genes: Lus10004435, Lus10035209, Lus10032043
  H2O + dUTP + Ox-Thioredoxin <=> UTP + Red-Thioredoxin
  H2O + dCTP + Ox-Thioredoxin <=> CTP + Red-Thioredoxin
  H2O + dADP + Ox-Thioredoxin <=> ADP + Red-Thioredoxin
  H2O + dGDP + Ox-Thioredoxin <=> GDP + Red-Thioredoxin
  H2O + dCDP + Ox-Thioredoxin <=> CDP + Red-Thioredoxin
  H2O + dGTP + Ox-Thioredoxin <=> GTP + Red-Thioredoxin
  H2O + dUDP + Ox-Thioredoxin <=> UDP + Red-Thioredoxin
  H2O + dATP + Ox-Thioredoxin <=> ATP + Red-Thioredoxin
Phosphoribosylaminoimidazole carboxylase ATPase subunit (EC 4.1.1.21)
  genes: Lus10022004, Lus10005526, Lus10042546
  H+ + 5'-Phosphoribosyl-4-carboxy-5-aminoimidazole <=> CO2 + AIR
Phosphoribosylaminoimidazole carboxylase catalytic subunit (EC 4.1.1.21)
  genes: Lus10022004, Lus10005526, Lus10042546
  H+ + 5'-Phosphoribosyl-4-carboxy-5-aminoimidazole <=> CO2 + AIR
Phosphoribosylformylglycinamidine cyclo-ligase (EC 6.3.3.1)
  genes: Lus10024142, Lus10039497, Lus10040931, Lus10009823
  ADP + Phosphate + H+ + AIR => ATP + 5'-Phosphoribosylformylglycinamidine
Phosphoribosylaminoimidazole-succinocarboxamide synthase (EC 6.3.2.6)
  genes: Lus10025652, Lus10018182
  ATP + L-Aspartate + 5'-Phosphoribosyl-4-carboxy-5-aminoimidazole => ADP + Phosphate + 2 H+ + SAICAR
Guanylate kinase (EC 2.7.4.8)
  genes: Lus10011328
  ATP + GMP <=> ADP + GDP
IMP cyclohydrolase (EC 3.5.4.10)
  genes: Lus10013871, Lus10014374, Lus10023871
  H2O + IMP => FAICAR
Inosine-5'-monophosphate dehydrogenase (EC 1.1.1.205)
  genes: Lus10000276
  H2O + NAD + IMP <=> NADH + H+ + XMP
GMP synthase [glutamine-hydrolyzing] (EC 6.3.5.2)
  genes: Lus10032268, Lus10024632
  H2O + ATP + L-Glutamine + XMP => PPi + AMP + L-Glutamate + 2 H+ + GMP

Class: Energy; Nucleic acids

MetaCyc pathways covered: 5-aminoimidazole ribonucleotide biosynthesis I; inosine-5'-phosphate biosynthesis II; superpathway of adenosine nucleotides de novo biosynthesis II